One subsystem of AGORA2 Enterobacter cloacae ERR2221156, a genome-scale metabolic model of Enterobacter cloacae ERR2221156, version 2.01: 8 reactions and 14 genes.

1. Formate Dehydrogenase, EC 1.2.1.2
   Formate + NAD+ -> CO2 + NADH  (cytosol)
   Genes: ERR2221156.contigs.RAST.CDS.689 or (ERR2221156.contigs.RAST.CDS.691 or ERR2221156.contigs.RAST.CDS.692) or ERR2221156.contigs.RAST.CDS.690 or (ERR2221156.contigs.RAST.CDS.2431 or ERR2221156.contigs.RAST.CDS.2432) or ERR2221156.contigs.RAST.CDS.2429 or ERR2221156.contigs.RAST.CDS.2430 or ERR2221156.contigs.RAST.CDS.2433

2. Glycolaldehyde dehydrogenase, EC 1.2.1.21
   glycolaldehyde + H2O + NAD+ <-> glycolate + 2 H+ + NADH  (cytosol)
   Genes: ERR2221156.contigs.RAST.CDS.2747

3. Glyoxylate synthase, reversible, EC 2.3.3.9
   CoA + H+ + L-malate <-> Acetyl-CoA + glyoxylate + H2O  (cytosol)
   Genes: ERR2221156.contigs.RAST.CDS.1409

4. Glyoxylate Oxidase
   glyoxylate + H2O + NAD+ -> 2 H+ + NADH + oxalate(2-)  (cytosol)
   Genes: ERR2221156.contigs.RAST.CDS.4442

5. lacaldehyde reductase (S-propane-1,2-diol forming), EC 1.1.1.77
   H+ + (S)-lactaldehyde + NADH <-> (S)-propane-1,2-diol + NAD+  (cytosol)

6. Phosphoglycolate Phosphatase, EC 3.1.3.18
   2-phosphonatoglycolate(3-) + H2O -> glycolate + phosphate  (cytosol)
   Genes: ERR2221156.contigs.RAST.CDS.1854

7. tartronate semialdehyde reductase irreversible
   2-Hydroxy-3-oxopropanoate + H+ + NADH -> D-glycerate + NAD+  (cytosol)
   Genes: ERR2221156.contigs.RAST.CDS.4659

8. tartronate semialdehyde reductase, NADP, EC 1.1.1.60
   2-Hydroxy-3-oxopropanoate + H+ + NADPH <-> D-glycerate + NADP+  (cytosol)
   Genes: ERR2221156.contigs.RAST.CDS.4659

Subsystem: Glyoxylate and dicarboxylate metabolism